Organism: Cenchrus purpureus
Source: MapMan bin assignment (PLAZA 5.0)

Pre-40S nuclear assembly (84):
GWHGAORA025126 GWHGAORA021640 GWHGAORA036721 GWHGAORA042973 GWHGAORA020723 GWHGAORA006201 GWHGAORA040498 GWHGAORA062531 GWHGAORA010881 GWHGAORA045210 GWHGAORA023805 GWHGAORA046622 GWHGAORA051646 GWHGAORA018791 GWHGAORA016661 GWHGAORA057314 GWHGAORA056567 GWHGAORA054470 GWHGAORA040088 GWHGAORA010337 GWHGAORA022784 GWHGAORA033080 GWHGAORA006371 GWHGAORA019538 GWHGAORA033071
GWHGAORA004959 GWHGAORA022813 GWHGAORA005343 GWHGAORA046360 GWHGAORA040647 GWHGAORA047371 GWHGAORA062815 GWHGAORA008913 GWHGAORA005564 GWHGAORA013734 GWHGAORA055912 GWHGAORA010375 GWHGAORA018968 GWHGAORA042639 GWHGAORA042989 GWHGAORA003606 GWHGAORA047043 GWHGAORA010662 GWHGAORA010454 GWHGAORA009191 GWHGAORA027503 GWHGAORA010466 GWHGAORA014252 GWHGAORA039894 GWHGAORA009905
GWHGAORA021686 GWHGAORA026259 GWHGAORA063476 GWHGAORA029332 GWHGAORA020953 GWHGAORA038568 GWHGAORA046609 GWHGAORA013715 GWHGAORA020662 GWHGAORA051041 GWHGAORA021982 GWHGAORA009285 GWHGAORA057151 GWHGAORA012912 GWHGAORA021626 GWHGAORA021956 GWHGAORA059236 GWHGAORA062884 GWHGAORA029145 GWHGAORA009210 GWHGAORA047107 GWHGAORA054511 GWHGAORA051825 GWHGAORA060598 GWHGAORA020842
GWHGAORA049454 GWHGAORA031225 GWHGAORA047061 GWHGAORA052899 GWHGAORA040538 GWHGAORA054502 GWHGAORA041065 GWHGAORA040673 GWHGAORA027470

Pre-40S nuclear export (16):
GWHGAORA025420, GWHGAORA033072, GWHGAORA049681, GWHGAORA033081, GWHGAORA029379, GWHGAORA060941, GWHGAORA045758, GWHGAORA029475, GWHGAORA057096, GWHGAORA041886, GWHGAORA045815, GWHGAORA060876, GWHGAORA030667, GWHGAORA056116, GWHGAORA006196, GWHGAORA045729

MapMan bin: Protein biosynthesis > ribosome biogenesis > small ribosomal subunit (SSU) > SSU processome
Identifier: 17.1.3.2
Parent bin: Protein biosynthesis > ribosome biogenesis > small ribosomal subunit (SSU)
Child terms with annotated genes: Protein biosynthesis > ribosome biogenesis > small ribosomal subunit (SSU) > SSU processome > pre-40S ribosomal subunit nuclear assembly (84); Protein biosynthesis > ribosome biogenesis > small ribosomal subunit (SSU) > SSU processome > pre-40S ribosomal subunit nuclear export (16)
